MapMan bin: Protein modification > phosphorylation > CMGC protein kinase superfamily > CDK protein kinase families
Species: Chenopodium quinoa
Database: MapMan bin assignment (MapMan store resource 546)
Identifier: 18.4.3.1
Parent bin: Protein modification > phosphorylation > CMGC protein kinase superfamily
Child terms with annotated genes: Protein modification > phosphorylation > CMGC protein kinase superfamily > CDK protein kinase families > protein kinase (CDKA) (2); Protein modification > phosphorylation > CMGC protein kinase superfamily > CDK protein kinase families > protein kinase (CDKB) (4); Protein modification > phosphorylation > CMGC protein kinase superfamily > CDK protein kinase families > protein kinase (CDKC) (4); Protein modification > phosphorylation > CMGC protein kinase superfamily > CDK protein kinase families > protein kinase (CDKD/CDK7) (1); Protein modification > phosphorylation > CMGC protein kinase superfamily > CDK protein kinase families > protein kinase (CDKE/CDK8) (2); Protein modification > phosphorylation > CMGC protein kinase superfamily > CDK protein kinase families > protein kinase (CDKF/CDK20) (2); Protein modification > phosphorylation > CMGC protein kinase superfamily > CDK protein kinase families > protein kinase (CDKG) (6); Protein modification > phosphorylation > CMGC protein kinase superfamily > CDK protein kinase families > protein kinase (CDK9) (14)

Protein modification > phosphorylation > CMGC protein kinase superfamily > CDK protein kinase families > protein kinase (CDKA) (2):
aur62019085-ra aur62014343-ra

Protein modification > phosphorylation > CMGC protein kinase superfamily > CDK protein kinase families > protein kinase (CDKB) (4):
- aur62006460-ra
- aur62029816-ra
- aur62035182-ra
- aur62043316-ra

Protein modification > phosphorylation > CMGC protein kinase superfamily > CDK protein kinase families > protein kinase (CDKC) (4):
aur62002003-ra aur62039760-ra aur62028402-ra aur62003799-ra

Protein modification > phosphorylation > CMGC protein kinase superfamily > CDK protein kinase families > protein kinase (CDKD/CDK7) (1):
aur62029943-ra

Protein modification > phosphorylation > CMGC protein kinase superfamily > CDK protein kinase families > protein kinase (CDKE/CDK8) (2):
aur62000549-ra, aur62006902-ra

Protein modification > phosphorylation > CMGC protein kinase superfamily > CDK protein kinase families > protein kinase (CDKF/CDK20) (2):
aur62010957-ra aur62021462-ra

Protein modification > phosphorylation > CMGC protein kinase superfamily > CDK protein kinase families > protein kinase (CDKG) (6):
aur62000572-ra, aur62005577-ra, aur62006925-ra, aur62024153-ra, aur62025896-ra, aur62029661-ra

Protein modification > phosphorylation > CMGC protein kinase superfamily > CDK protein kinase families > protein kinase (CDK9) (14):
- aur62000940-ra
- aur62005027-ra
- aur62008470-ra
- aur62018122-ra
- aur62019424-ra
- aur62021623-ra
- aur62022396-ra
- aur62029536-ra
- aur62034298-ra
- aur62034304-ra
- aur62034454-ra
- aur62034793-ra
- aur62038968-ra
- aur62043826-ra
